Vesicle trafficking > post-Golgi trafficking > vesicle tethering > TRAPP-II complex-specific components > plant-specific component TRIPP
Malus domestica, MapMan bin assignment (PLAZA 5.0)

Identifier: 22.3.4.6.5
Parent bin: Vesicle trafficking > post-Golgi trafficking > vesicle tethering > TRAPP-II complex-specific components

Genes assigned to this bin (2):
- MD13G1079000
- MD16G1078700
